A KEGG organism pathway
Organism: Phormidium yuhuli (Prokaryotes > Bacteria > Cyanobacteriota > Phormidium)
The steps and any description are KEGG's general ones. This genome's genes are matched to them by orthology.

## Reactions
di-trans,poly-cis-Undecaprenyl diphosphate => di-trans,poly-cis-Undecaprenyl phosphate. di-trans,poly-cis-Undecaprenyl diphosphate + H2O <=> di-trans,poly-cis-Undecaprenyl phosphate + Orthophosphate (R05627, EC 3.6.1.27). Catalysed by undecaprenyl-diphosphatase: NEA10_11195, NEA10_00220.
UDP-N-acetyl-D-glucosamine + di-trans,poly-cis-Undecaprenyl phosphate => N-Acetyl-alpha-D-glucosaminyl-diphospho-ditrans,octacis-undecaprenol. UDP-N-acetyl-D-glucosamine + di-trans,poly-cis-Undecaprenyl phosphate <=> N-Acetyl-alpha-D-glucosaminyl-diphospho-ditrans,octacis-undecaprenol + UMP (R12859, EC 2.7.8.33). Catalysed by UDP-GlcNAc:undecaprenyl-phosphate/decaprenyl-phosphate GlcNAc-1-phosphate transferase: NEA10_10420.
N-Acetyl-alpha-D-glucosaminyl-diphospho-ditrans,octacis-undecaprenol + UDP-N-acetyl-D-mannosamine => N-Acetyl-beta-D-mannosaminyl-(1->4)-N-acetyl-alpha-D-glucosaminyl-diphospho-ditrans,octacis-undecaprenol. UDP-N-acetyl-D-mannosamine + N-Acetyl-alpha-D-glucosaminyl-diphospho-ditrans,octacis-undecaprenol <=> N-Acetyl-beta-D-mannosaminyl-(1->4)-N-acetyl-alpha-D-glucosaminyl-diphospho-ditrans,octacis-undecaprenol + UDP (R06129, EC 2.4.1.187). Catalysed by N-acetylglucosaminyldiphosphoundecaprenol N-acetyl-beta-D-mannosaminyltransferase: NEA10_17455.

## Other genes on the map
NEA10_05390: LCP family protein [K01005; EC 2.7.8.-]
NEA10_20095: LCP family protein [K01005; EC 2.7.8.-]

## Compounds on the reference map, across all species
UDP-N-acetyl-alpha-D-glucosamine; Choline; D-Alanine; CDP-choline; Phosphatidylglycerol; CDP-glycerol; Choline phosphate; 1,2-Diacyl-sn-glycerol; CDP-ribitol; di-trans,poly-cis-Undecaprenyl diphosphate; UDP-2-acetamido-4-dehydro-2,6-dideoxyglucose; di-trans,poly-cis-Undecaprenyl phosphate; N-Acetyl-beta-D-mannosaminyl-(1->4)-N-acetyl-alpha-D-glucosaminyl-diphospho-ditrans,octacis-undecaprenol; UDP-D-glucose; UDP-D-galactose; UDP-N-acetyl-D-glucosamine; UDP-N-acetyl-D-galactosamine; UDP-N-acetyl-D-mannosamine; beta-GlcNAc-P-undecaprenol; N-Acetyl-alpha-D-glucosaminyl-diphospho-ditrans,octacis-undecaprenol; 4-O-[(2R)-1-Glycerophospho]-N-acetyl-beta-D-mannosaminyl-(1->4)-N-acetyl-alpha-D-glucosaminyl-diphospho-ditrans,octacis-undecaprenol; PolyGroP-WTA; alpha-Glycosylated WTA; Und-PP-GlcNAc-ManNAc-GroP-RboP; PolyRboP-WTA; beta-Glycosylated WTA; (Ala)1 (Glc)1 (GlcNAc)1 (Gro)1 (ManNAc)1 (Rib-ol)2 (*)1 (P)3 (PP-Und)1; (GlcNAc)1 (Gro)2 (ManNAc)1 (P)2 (PP-Und)1; (GlcNAc)1 (Gro)2 (ManNAc)1 (Rib-ol)1 (*)1 (P)3 (PP-Und)1; alpha-O-GlcNAcylated WTA; (Ala)1 (GlcNAc)2 (Gro)2 (ManNAc)1 (Rib-ol)1 (*)1 (P)3 (PP-Und)1; beta-O-GlcNAcylated WTA; (Ala)1 (GlcNAc)2 (Gro)2 (ManNAc)1 (Rib-ol)1 (*)1 (P)3 (PP-Und)1; (GlcNAc)2 (Gro)2 (ManNAc)1 (Rib-ol)1 (*)1 (P)3 (PP-Und)1; (Ala)1 (GlcNAc)2 (Gro)2 (ManNAc)1 (Rib-ol)1 (*)1 (P)3 (PP-Und)1; (Ala)1 (Glc)1 (GlcNAc)1 (Gro)2 (ManNAc)1 (*)1 (P)2 (PP-Und)1; beta-Glc-DAG; Glc2-DAG; GroP-Glc2DAG; Polyglycerolphosphate lipoteichoic acid; (DAG)1 (Glc)2 (GlcNAc)1 (Gro)2 (*)1 (P)2; (Ala)1 (DAG)1 (Glc)2 (GlcNAc)1 (Gro)2 (*)1 (P)2; alpha-Glc-DAG; GalGlc-DAG; GroP-Gal-Glc-DAG; Polyglycerolphosphate lipoteichoic acid; Und-P-Gal; (DAG)1 (Gal)2 (Glc)1 (Gro)2 (*)1 (P)2; (Ala)1 (DAG)1 (Gal)2 (Glc)1 (Gro)2 (*)1 (P)2; UDP-AATGal; (FucNAc4N)1 (PP-Und)1; (FucNAc4N)1 (Glc)1 (PP-Und)1; (FucNAc4N)1 (Glc)1 (Rib-ol)1 (P)1 (PP-Und)1; (FucNAc4N)1 (GalNAc)1 (Glc)1 (Rib-ol)1 (P)1 (PP-Und)1; (FucNAc4N)1 (GalNAc)2 (Glc)1 (Rib-ol)1 (P)1 (PP-Und)1; (Cho)1 (FucNAc4N)1 (GalNAc)2 (Glc)1 (Rib-ol)1 (P)2 (PP-Und)1; (Cho)2 (FucNAc4N)1 (GalNAc)2 (Glc)1 (Rib-ol)1 (P)3 (PP-Und)1; (Cho)4 (FucNAc4N)2 (GalNAc)4 (Glc)2 (Rib-ol)2 (*)1 (P)6 (PP-Und)1; (Cho)4 (DAG)1 (FucNAc4N)2 (GalNAc)4 (Glc)3 (Rib-ol)2 (*)1 (P)6

The pathway described above: Teichoic acid biosynthesis - Phormidium yuhuli
KEGG pathway pyh00552
Class: Metabolism > Glycan biosynthesis and metabolism

Teichoic acids (TAs) are a class of cell surface glycopolymers found in the cell wall of Gram-positive bacteria. They are anionic polymers consisting of glycerol phosphate (GroP) or ribitol phosphate (RboP) repeat units linked by phosphodiester bonds. There are two types of teichoic acids: wall teichoic acid (WTA), which is attached to peptidoglycan by a disaccharide linkage unit, and lipoteichoic acid (LTA), which is attached to the plasma membrane by the Glc-DAG anchor. The repat units of both WTA and LTA may further be modified by glycosyl residues and/or D-alanine esters, generating structural variations.

## Related pathways
Glycerolipid metabolism; Terpenoid backbone biosynthesis
